# Terpenoid backbone biosynthesis - Nomia melanderi (Alkali bee)
KEGG pathway nmea00900
Organism: Nomia melanderi (Alkali bee) (Eukaryotes > Animals > Insects > Hymenoptera)
Projected from a reference pathway through KEGG orthologs, so not all of it need apply to this organism.
Class: Metabolism > Metabolism of terpenoids and polyketides

Terpenoids, also known as isoprenoids, are a large class of natural products consisting of isoprene (C5) units. There are two biosynthetic pathways, the mevalonate pathway and the non-mevalonate pathway or the MEP/DOXP pathway, for the terpenoid building blocks: isopentenyl diphosphate (IPP) and dimethylallyl diphosphate (DMAPP). The action of prenyltransferases then generates higher-order building blocks: geranyl diphosphate (GPP), farsenyl diphosphate (FPP), and geranylgeranyl diphosphate (GGPP), which are the precursors of monoterpenoids (C10), sesquiterpenoids (C15), and diterpenoids (C20), respectively. Condensation of these building blocks gives rise to the precursors of sterols (C30) and carotenoids (C40). The MEP/DOXP pathway is absent in higher animals and fungi, but in green plants the MEP/DOXP and mevalonate pathways co-exist in separate cellular compartments. The MEP/DOXP pathway, operating in the plastids, is responsible for the formation of essential oil monoterpenes and linalyl acetate, some sesquiterpenes, diterpenes, and carotenoids and phytol. The mevalonate pathway, operating in the cytosol, gives rise to triterpenes, sterols, and most sesquiterpenes.

C5 isoprenoid biosynthesis, mevalonate pathway (module M00095, complete in this genome):
Step 1: Acetyl-CoA <=> Acetoacetyl-CoA. 2 Acetyl-CoA <=> CoA + Acetoacetyl-CoA (R00238, EC 2.3.1.9). Catalysed by acetyl-CoA C-acetyltransferase: Acat2 (116427965), 116428672, Acat1 (116433202).
Step 2: Acetoacetyl-CoA + Acetyl-CoA => (S)-3-Hydroxy-3-methylglutaryl-CoA. (S)-3-Hydroxy-3-methylglutaryl-CoA + CoA <=> Acetyl-CoA + H2O + Acetoacetyl-CoA (R01978, EC 2.3.3.10). Catalysed by hydroxymethylglutaryl-CoA synthase: Hmgs (116427424).
Step 3: (S)-3-Hydroxy-3-methylglutaryl-CoA => (R)-Mevalonate. (R)-Mevalonate + CoA + 2 NADP+ <=> (S)-3-Hydroxy-3-methylglutaryl-CoA + 2 NADPH + 2 H+ (R02082, EC 1.1.1.34). Catalysed by hydroxymethylglutaryl-CoA reductase (NADPH): Hmgcr (116433296).
Step 4: (R)-Mevalonate => (R)-5-Phosphomevalonate. ATP + (R)-Mevalonate <=> ADP + (R)-5-Phosphomevalonate (R02245, EC 2.7.1.36). Catalysed by mevalonate kinase: 116425244.
Step 5: (R)-5-Phosphomevalonate => (R)-5-Diphosphomevalonate. ATP + (R)-5-Phosphomevalonate <=> ADP + (R)-5-Diphosphomevalonate (R03245, EC 2.7.4.2). Catalysed by phosphomevalonate kinase: Pmvk (116426859).
Step 6: (R)-5-Diphosphomevalonate => Isopentenyl diphosphate. ATP + (R)-5-Diphosphomevalonate <=> ADP + Orthophosphate + Isopentenyl diphosphate + CO2 (R01121, EC 4.1.1.33). Catalysed by diphosphomevalonate decarboxylase: Mvd (116424378).
Step 7: Isopentenyl diphosphate <=> Dimethylallyl diphosphate (R01123, EC 5.3.3.2). Catalysed by isopentenyl-diphosphate Delta-isomerase: Idi (116427574).

C10-C20 isoprenoid biosynthesis, non-plant eukaryotes (module M00367, complete in this genome):
Step 1: Dimethylallyl diphosphate + Isopentenyl diphosphate => Geranyl diphosphate. Dimethylallyl diphosphate + Isopentenyl diphosphate <=> Diphosphate + Geranyl diphosphate (R01658, EC 2.5.1.1). Catalysed by farnesyl diphosphate synthase: 116425746; geranylgeranyl diphosphate synthase, type III: qm (116426460).
Step 2: Geranyl diphosphate + Isopentenyl diphosphate => trans,trans-Farnesyl diphosphate. Geranyl diphosphate + Isopentenyl diphosphate <=> Diphosphate + trans,trans-Farnesyl diphosphate (R02003, EC 2.5.1.10). Catalysed by farnesyl diphosphate synthase: 116425746; geranylgeranyl diphosphate synthase, type III: qm.
Step 3: trans,trans-Farnesyl diphosphate + Isopentenyl diphosphate => Geranylgeranyl diphosphate. trans,trans-Farnesyl diphosphate + Isopentenyl diphosphate <=> Diphosphate + Geranylgeranyl diphosphate (R02061, EC 2.5.1.29). Catalysed by geranylgeranyl diphosphate synthase, type III: qm.

Further reactions:
* trans,trans-Farnesyl diphosphate => ditrans,polycis-Polyprenyl diphosphate. trans,trans-Farnesyl diphosphate + n Isopentenyl diphosphate <=> ditrans,polycis-Polyprenyl diphosphate + n Diphosphate (R05556, EC 2.5.1.87). Catalysed by ditrans,polycis-polyprenyl diphosphate synthase: Dhdds (116424715); dehydrodolichyl diphosphate syntase complex subunit NUS1: Tango14 (116424732).
* (2E,6E)-Farnesol <=> 2-trans,6-trans-Farnesal. (2E,6E)-Farnesol + NADP+ <=> 2-trans,6-trans-Farnesal + NADPH + H+ (R03264, EC 1.1.1.216). Catalysed by NADP+-dependent farnesol dehydrogenase: 116434669, 116434670, 116423986.
* trans,trans-Farnesyl diphosphate => all-trans-Decaprenyl diphosphate. trans,trans-Farnesyl diphosphate + 7 Isopentenyl diphosphate <=> all-trans-Decaprenyl diphosphate + 7 Diphosphate (R09249, EC 2.5.1.91). Catalysed by decaprenyl-diphosphate synthase subunit 1: qless (116425615); decaprenyl-diphosphate synthase subunit 2: Pdss2 (116431880).
* trans,trans-Farnesyl diphosphate => S-Farnesyl protein. trans,trans-Farnesyl diphosphate + Protein-cysteine <=> S-Farnesyl protein + Diphosphate (R09844, EC 2.5.1.58). Catalysed by protein farnesyltransferase subunit beta: Fntb (116431456); protein farnesyltransferase/geranylgeranyltransferase type-1 subunit alpha: Fnta (116431940).
* S-Farnesyl protein => Protein C-terminal S-farnesyl-L-cysteine. S-Farnesyl protein + H2O <=> Protein C-terminal S-farnesyl-L-cysteine + Peptide (R09845, EC 3.4.24.84). Catalysed by STE24 endopeptidase: 116426578; intramembrane prenyl-peptidase: Sras (116434146).
* Protein C-terminal S-farnesyl-L-cysteine => Protein C-terminal S-farnesyl-L-cysteine methyl ester. S-Adenosyl-L-methionine + Protein C-terminal S-farnesyl-L-cysteine <=> S-Adenosyl-L-homocysteine + Protein C-terminal S-farnesyl-L-cysteine methyl ester (R04496, EC 2.1.1.100). Catalysed by protein-S-isoprenylcysteine O-methyltransferase: ste14 (116425955).
* Farnesylcysteine => 2-trans,6-trans-Farnesal. Farnesylcysteine + Oxygen + H2O <=> 2-trans,6-trans-Farnesal + L-Cysteine + Hydrogen peroxide (R09562, EC 1.8.3.5, 1.8.3.6). Catalysed by prenylcysteine oxidase / farnesylcysteine lyase: 116424831.

Compounds on the reference map, across all species:
Pyruvate; Acetyl-CoA; D-Glyceraldehyde 3-phosphate; Isopentenyl diphosphate; Dimethylallyl diphosphate; Acetoacetyl-CoA; Geranyl diphosphate; Geranylgeranyl diphosphate; (S)-3-Hydroxy-3-methylglutaryl-CoA; (R)-Mevalonate; trans,trans-Farnesyl diphosphate; (R)-5-Phosphomevalonate; (2E,6E)-Farnesol; (R)-5-Diphosphomevalonate; all-trans-Hexaprenyl diphosphate; cis-1,4-Polyisoprene; 2-trans,6-trans-Farnesal; all-trans-Nonaprenyl diphosphate; all-trans-Octaprenyl diphosphate; all-trans-Heptaprenyl diphosphate; Protein C-terminal S-farnesyl-L-cysteine; di-trans,poly-cis-Undecaprenyl diphosphate; Protein C-terminal S-farnesyl-L-cysteine methyl ester; Phytyl diphosphate; ditrans,polycis-Polyprenyl diphosphate; Polyprenol; 2-C-Methyl-D-erythritol 4-phosphate; 4-(Cytidine 5'-diphospho)-2-C-methyl-D-erythritol; 2-Phospho-4-(cytidine 5'-diphospho)-2-C-methyl-D-erythritol; 1-Deoxy-D-xylulose 5-phosphate; 2-C-Methyl-D-erythritol 2,4-cyclodiphosphate; 1-Hydroxy-2-methyl-2-butenyl 4-diphosphate; Isoprene; 2-cis,6-trans-Farnesyl diphosphate; all-trans-Decaprenyl diphosphate; trans,octacis-Decaprenyl diphosphate; Farnesylcysteine; 2-cis,6-cis-Farnesyl diphosphate; tritrans,heptacis-Undecaprenyl diphosphate; trans,polycis-Polyprenyl diphosphate; S-Farnesyl protein; trans,trans-Farnesyl phosphate; Isopentenyl phosphate; (R)-Mevalonate 3-phosphate; (R)-Mevalonate 3,5-bisphosphate; trans-Anhydromevalonate 5-phosphate

Modules complete in this genome:
* C10-C20 isoprenoid biosynthesis, non-plant eukaryotes (M00367)
* C5 isoprenoid biosynthesis, mevalonate pathway (M00095)

Related pathways:
* Glycolysis / Gluconeogenesis; Steroid biosynthesis; Ubiquinone and other terpenoid-quinone biosynthesis; Cysteine and methionine metabolism; N-Glycan biosynthesis
